# Carbohydrate metabolism > starch metabolism > degradation > hydrolysis and phosphorolysis > plastidial glucanotransferase (DPE1)

Organism: Lolium perenne
Source: MapMan bin assignment (PLAZA 5.0)

Genes assigned to this bin (1):
- V3.Lp_chr2_0G4430

Identifier: 3.2.3.3.3
Parent bin: Carbohydrate metabolism > starch metabolism > degradation > hydrolysis and phosphorolysis
